MapMan bin: Nutrient uptake > metal homeostasis > iron > chelation-based strategy uptake > phytosiderophore biosynthesis > mugineic acid 3-dioxygenase
Species: Phyllostachys edulis
Database: MapMan bin assignment (PLAZA 5.0)
Identifier: 25.4.2.2.1.4
Parent bin: Nutrient uptake > metal homeostasis > iron > chelation-based strategy uptake > phytosiderophore biosynthesis

Genes assigned to this bin (2):
- PH02Gene08724
- PH02Gene35457
